MapMan bin: RNA processing > organelle machinery > ribonuclease activities > endoribonuclease (RNase E)
Species: Acer truncatum
Database: MapMan bin assignment (PLAZA 5.0)
Identifier: 16.11.1.3
Parent bin: RNA processing > organelle machinery > ribonuclease activities

Genes assigned to this bin (1):
- Atru.chr6.3429
